One subsystem of Paraburkholderia_fungorum_MAG_03_testmultiplegenomes (TheMEMOLab/SalmonMicrobialGenomeAtlas_SMGA), a genome-scale metabolic model of Paraburkholderia fungorum: 3 reactions and 2 genes.
The model file names no subsystems; reactions are grouped by the subsystem or pathway that their identifiers have in BiGG, VMH, KEGG or MetaCyc, so a group may be only a fragment of its pathway.

1. Geranylgeranyl diphosphate geranylgeranyl diphosphate geranylgeranyltransferase, EC 2.5.1.32, 2.5.1.99
   2 Geranylgeranyl diphosphate -> H+ + Diphosphate + pphtd  (cytosol)
   Genes: Paraburkholderia_fungorum_MAG_03__testmultiplegenomes.RAST.CDS.903 or Paraburkholderia_fungorum_MAG_03__testmultiplegenomes.RAST.CDS.6397

2. prephytoene diphosphate geranylgeranyl diphosphate geranylgeranyltransferase, EC 2.5.1.32
   pphtd -> H+ + Diphosphate + 15phytn  (cytosol)
   Genes: Paraburkholderia_fungorum_MAG_03__testmultiplegenomes.RAST.CDS.6397 or Paraburkholderia_fungorum_MAG_03__testmultiplegenomes.RAST.CDS.903

3. prephytoene diphosphate geranylgeranyl diphosphate geranylgeranyltransferase, EC 2.5.1.32
   pphtd -> H+ + Diphosphate + phytn  (cytosol)
   Genes: Paraburkholderia_fungorum_MAG_03__testmultiplegenomes.RAST.CDS.6397 or Paraburkholderia_fungorum_MAG_03__testmultiplegenomes.RAST.CDS.903

Genes: Paraburkholderia_fungorum_MAG_03__testmultiplegenomes.RAST.CDS.903, Paraburkholderia_fungorum_MAG_03__testmultiplegenomes.RAST.CDS.6397

Subsystem: Carotenoid biosynthesis